Propanoyl-CoA degradation in Ursus maritimus

Class: Metabolic intermediate metabolism. Proteins placed by automatic annotation (unreviewed entries).

Sub-pathway: succinyl-CoA from propanoyl-CoA
Step 1 of 3: propionyl-CoA carboxylase (EC 6.4.1.3). Genes: PCCA (A0A384BM62)
  propanoyl-CoA + hydrogencarbonate + ATP = (S)-methylmalonyl-CoA + ADP + phosphate + H(+) [RHEA:23720]
  butanoyl-CoA + hydrogencarbonate + ATP = (2S)-ethylmalonyl-CoA + ADP + phosphate + H(+) [RHEA:59520]
